Chlorella Ohadii GEM (fayazsoleymani/c_ohadii_GEM): pentose phosphate pathway (non-oxidative branch)
Organism: Chlorella ohadii
4 reactions and 4 genes.

reaction | equation | compartment | EC | gene rule | PMID
1TRANSKETO-RXN: sedoheptulose-7-phosphate:D-glyceraldehyde-3-phosphate glycoaldehyde transferase;transketolase | D-SEDOHEPTULOSE-7-P + D-glyceraldehyde 3-phosphate => RIBOSE-5P + D-xylulose 5-phosphate | chloroplast | 2.2.1.1 | KAI7835555.1 | -
RIBULP3EPIM-RXN: ribulose-phosphate 3-epimerase;ribulose phosphate 3-epimerase;pentose-5-phosphate 3-epimerase | D-xylulose 5-phosphate => D-ribulose 5-phosphate | chloroplast | 5.1.3.1 | KAI7843112.1 and KAI7845266.1 | -
RIB5PISOM-RXN: ribose-5-phosphate isomerase A;ribose 5-phosphate isomerase | D-ribulose 5-phosphate => RIBOSE-5P | chloroplast | 5.3.1.6 | KAI7841747.1 | -
2TRANSKETO-RXN: D-fructose 6-phosphate:D-glyceraldehyde-3-phosphate glycolaldehydetransferase;transketolase | D-glyceraldehyde 3-phosphate + beta-D-fructofuranose 6-phosphate => D-xylulose 5-phosphate + D-erythrose 4-phosphate | chloroplast | 2.2.1.1 | KAI7835555.1 | -